Pathway: Fructose and mannose metabolism - Bacillus cytotoxicus
KEGG pathway bcy00051
Organism: Bacillus cytotoxicus (Prokaryotes > Bacteria > Bacilli > Bacillus)
Derived from the reference map by orthology, which does not show that the pathway is active here.
Class: Metabolism > Carbohydrate metabolism

GDP-Man biosynthesis, Fru-6P => GDP-Man (module M01000, complete in this genome)
Step 1: D-Fructose 6-phosphate <=> D-Mannose 6-phosphate. D-Mannose 6-phosphate <=> D-Fructose 6-phosphate (R00772, EC 5.3.1.8). Catalysed by mannose-6-phosphate isomerase: Bcer98_1171.
Step 2: D-Mannose 6-phosphate <=> D-Mannose 1-phosphate (R01818, EC 5.4.2.8). Catalysed by mannose-1-phosphate guanylyltransferase / phosphomannomutase: Bcer98_2995.
Step 3: D-Mannose 1-phosphate => GDP-mannose. GTP + D-Mannose 1-phosphate <=> Diphosphate + GDP-mannose (R00885, EC 2.7.7.13). Catalysed by mannose-1-phosphate guanylyltransferase / phosphomannomutase: Bcer98_2995.

Further reactions
D-Fructose 6-phosphate => D-Fructose 1,6-bisphosphate. ATP + D-Fructose 6-phosphate <=> ADP + D-Fructose 1,6-bisphosphate (R00756, EC 2.7.1.11). Catalysed by 6-phosphofructokinase 1: Bcer98_3283.
D-Fructose 1,6-bisphosphate => D-Fructose 6-phosphate. D-Fructose 1,6-bisphosphate + H2O <=> D-Fructose 6-phosphate + Orthophosphate (R00762, EC 3.1.3.11). Catalysed by fructose-1,6-bisphosphatase II: Bcer98_3560, Bcer98_3854.
D-Fructose 1,6-bisphosphate <=> D-Glyceraldehyde 3-phosphate. D-Fructose 1,6-bisphosphate <=> Glycerone phosphate + D-Glyceraldehyde 3-phosphate (R01068, EC 4.1.2.13). Catalysed by fructose-bisphosphate aldolase, class II: Bcer98_3856.
D-Glyceraldehyde 3-phosphate <=> Glycerone phosphate (R01015, EC 5.3.1.1). Catalysed by triosephosphate isomerase (TIM): Bcer98_3680.
D-Fructose 1-phosphate <=> Glycerone phosphate + D-Glyceraldehyde (R02568, EC 4.1.2.13). Catalysed by fructose-bisphosphate aldolase, class II: Bcer98_3856.
D-Fructose 1-phosphate => D-Fructose 1,6-bisphosphate. ATP + D-Fructose 1-phosphate <=> ADP + D-Fructose 1,6-bisphosphate (R13203, EC 2.7.1.56). Catalysed by 1-phosphofructokinase: Bcer98_2395.
D-Fructose => D-Fructose 1-phosphate. Protein N(pi)-phospho-L-histidine + D-Fructose <=> Protein histidine + D-Fructose 1-phosphate (R03232, EC 2.7.1.202). Catalysed by fructose PTS system EIIBC or EIIC component: Bcer98_2394.
D-Mannose => D-Mannose 6-phosphate. Protein N(pi)-phospho-L-histidine + D-Mannose <=> Protein histidine + D-Mannose 6-phosphate (R02630, EC 2.7.1.191). Catalysed by mannose PTS system EIIBCA component: Bcer98_1170.
D-Allose 6-phosphate <=> D-Allulose 6-phosphate (R09030, EC 5.3.1.6). Catalysed by ribose 5-phosphate isomerase B: Bcer98_3837.

Modules complete in this genome
GDP-Man biosynthesis, Fru-6P => GDP-Man (M01000)
